Organism: Triticum aestivum
Source: MapMan bin assignment (PLAZA 5.0)

Genes assigned to this bin (16):
- LOC123044222 (SPX domain-containing protein 6)
- LOC123052102 (SPX domain-containing protein 6)
- LOC123087833 (SPX domain-containing protein 4)
- LOC123114086 (SPX domain-containing protein 4)
- LOC123123580 (SPX domain-containing protein 4)
- LOC123148173 (SPX domain-containing protein 1)
- LOC123153925 (SPX domain-containing protein 3)
- LOC123157169 (SPX domain-containing protein 1)
- LOC123161978 (SPX domain-containing protein 3)
- LOC123166183 (SPX domain-containing protein 1)
- LOC123167118 (SPX domain-containing protein 3)
- LOC123172823 (SPX domain-containing protein 3)
- LOC123187961 (SPX domain-containing protein 6)
- TraesCS7A03G1347800
- TraesCS7A03G1347900
- TraesCS7D03G1276600

MapMan bin: Nutrient uptake > phosphorus assimilation > phosphate signalling > regulatory protein (SPX)
Identifier: 25.3.1.2
Parent bin: Nutrient uptake > phosphorus assimilation > phosphate signalling
